EMBL GEMs Mycobacterium obuense DSM 44075: Valine, leucine, and isoleucine metabolism
Organism: Mycobacterium obuense DSM 44075
14 reactions and 14 genes.
The model file names no subsystems; reactions are grouped by the subsystem or pathway that their identifiers have in BiGG, VMH, KEGG or MetaCyc, so a group may be only a fragment of its pathway.

1. Acetolactate synthase (ACLS), EC 2.2.1.6
   H+ + 2 Pyruvate → (S)-2-Acetolactate + CO2  (cytosol)
   Genes: (WP_046362361.1 and WP_048421792.1) or (WP_046362361.1 and WP_048425289.1)

2. Dihydroxy-acid dehydratase (2,3-dihydroxy-3-methylbutanoate) (DHAD1), EC 4.2.1.9
   (R)-2,3-Dihydroxy-3-methylbutanoate → 3-Methyl-2-oxobutanoate + H2O  (cytosol)
   Genes: WP_046366673.1 or WP_048425348.1

3. 2-isopropylmalate synthase (IPPS), EC 2.3.3.13
   3-Methyl-2-oxobutanoate + Acetyl-CoA + H2O → 3-Carboxy-3-hydroxy-4-methylpentanoate + CoA + H+  (cytosol)
   Genes: WP_048422557.1

4. 2-isopropylmalate hydratase (IPPMIb), EC 4.2.1.33
   2-Isopropylmaleate + H2O ⇌ 3-Carboxy-3-hydroxy-4-methylpentanoate  (cytosol)
   Genes: WP_046362349.1 and WP_048425291.1

5. Valine transaminase (VALTA), EC 2.6.1.6
   2-Oxoglutarate + L-Valine ⇌ 3-Methyl-2-oxobutanoate + L-Glutamate  (cytosol)
   Genes: WP_046366479.1 or WP_053079269.1

6. Isoleucine transaminase (ILETA), EC 2.6.1.42
   2-Oxoglutarate + L-Isoleucine ⇌ (S)-3-Methyl-2-oxopentanoate + L-Glutamate  (cytosol)
   Genes: WP_046366479.1 or WP_053079269.1

7. Leucine transaminase (LEUTA), EC 2.6.1.67
   2-Oxoglutarate + L-Leucine ⇌ 4-Methyl-2-oxopentanoate + L-Glutamate  (cytosol)
   Genes: WP_046366479.1 or WP_053079269.1

8. 3-isopropylmalate dehydrogenase (IPMD), EC 1.1.1.85
   3-Carboxy-2-hydroxy-4-methylpentanoate + NAD+ → 3-Carboxy-4-methyl-2-oxopentanoate + H+ + NADH  (cytosol)
   Genes: WP_046362356.1

9. 2-Oxo-4-methyl-3-carboxypentanoate decarboxylation (OMCDC), EC 1.1.1.85
   3-Carboxy-4-methyl-2-oxopentanoate + H+ → 4-Methyl-2-oxopentanoate + CO2  (cytosol)
   Genes: none (spontaneous)

10. 3-isopropylmalate dehydratase (IPPMIa), EC 4.2.1.33
   3-Carboxy-2-hydroxy-4-methylpentanoate ⇌ 2-Isopropylmaleate + H2O  (cytosol)
   Genes: WP_046362349.1 and WP_048425291.1

11. L-threonine deaminase (THRD_L), EC 4.3.1.19
   L-Threonine → 2-Oxobutanoate + Ammonium  (cytosol)
   Genes: WP_046364684.1 or WP_048422389.1

12. 2-aceto-2-hydroxybutanoate synthase (ACHBS), EC 2.2.1.6
   2-Oxobutanoate + H+ + Pyruvate → (S)-2-Aceto-2-hydroxybutanoate + CO2  (cytosol)

13. Ketol-acid reductoisomerase (2-Acetolactate) (KARA2), EC 1.1.1.86
   (S)-2-Aceto-2-hydroxybutanoate + H+ + NADPH ⇌ (R)-2,3-Dihydroxy-3-methylpentanoate + NADP+  (cytosol)
   Genes: WP_048425290.1

14. Dihydroxy-acid dehydratase (2,3-dihydroxy-3-methylpentanoate) (DHAD2), EC 4.2.1.9
   (R)-2,3-Dihydroxy-3-methylpentanoate → (S)-3-Methyl-2-oxopentanoate + H2O  (cytosol)
   Genes: WP_046366673.1 or WP_048425348.1

Genes: WP_046362361.1, WP_048421792.1, WP_048425289.1, WP_046366673.1, WP_048425348.1, WP_046366479.1, WP_053079269.1, WP_046362356.1, WP_046362349.1, WP_048425291.1, WP_048422557.1, WP_048425290.1, WP_046364684.1, WP_048422389.1